Gut microbiome atlas model msp_0592: Primary bile acid biosynthesis
Organism: unclassified Christensenellaceae-Catabacteriaceae (metagenomic species pangenome msp_0592)
4 reactions.
The model file names no subsystems; reactions are grouped by the subsystem or pathway that their identifiers have in BiGG, VMH, KEGG or MetaCyc, so a group may be only a fragment of its pathway.

1. Taurocholate amidohydrolase (rxn02015), EC 3.5.1.24
   H2O + Taurocholate <=> Taurine + Cholate  (cytosol)

2. chenodeoxycholoyltaurine amidohydrolase (rxn02796), EC 3.5.1.24, 3.5.1.74
   H2O + Taurochenodeoxycholate <=> Taurine + Chenodiol  (cytosol)

3. Glycochenodeoxycholate amidohydrolase (rxn02795), EC 3.5.1.24
   H2O + Glycochenodeoxycholate <=> Glycine + Chenodiol  (cytosol)

4. Glycocholate amidohydrolase (rxn04068), EC 3.5.1.24
   H2O + Glycocholate <=> Glycine + Cholate  (cytosol)